A KEGG organism pathway
Organism: Penicillium psychrofluorescens (Eukaryotes > Fungi > Ascomycetes > Eurotiomycetes)
Derived from the reference map by orthology, which does not show that the pathway is active here.
Only part of this genome's gene assignments is listed here.

Reactions:
Globotriaosylceramide => Lactosylceramide. H2O + Globotriaosylceramide <=> D-Galactose + Lactosylceramide (R05961, EC 3.2.1.22). Catalysed by alpha-galactosidase: PFLUO_LOCUS2616 (300788249), PFLUO_LOCUS3262 (300788967), PFLUO_LOCUS5740 (300791719), PFLUO_LOCUS5979 (300791983), PFLUO_LOCUS6290 (300792330), aglA (300793812), PFLUO_LOCUS8348 (300794616).

This pathway is Glycosphingolipid biosynthesis - globo and isoglobo series - Penicillium psychrofluorescens.
KEGG pathway ppsf00603
Class: Metabolism > Glycan biosynthesis and metabolism
